Organism: Anopheles melas. Proteins placed by automatic annotation (unreviewed entries).

Sub-pathway: nicotinate D-ribonucleotide from nicotinate
Step 1 of 1: nicotinate phosphoribosyltransferase (EC 6.3.4.21). Genes: AMEC002202 (A0A182TH35), AMEC004569 (A0A182TLM5), AMEC010186 (A0A182TXP2)
  5-phospho-alpha-D-ribose 1-diphosphate + nicotinate + ATP + H2O = nicotinate beta-D-ribonucleotide + ADP + phosphate + diphosphate [RHEA:36163]

Sub-pathway: deamido-NAD(+) from nicotinate D-ribonucleotide
Step 1 of 1: nicotinate-nucleotide adenylyltransferase (EC 2.7.7.18). Genes: AMEC019672 (A0A182UFW8)
  nicotinate beta-D-ribonucleotide + ATP + H(+) = deamido-NAD(+) + diphosphate [RHEA:22860]

Sub-pathway: NAD(+) from deamido-NAD(+) (L-Gln route)
Step 1 of 1: NAD(+) synthase (glutamine-hydrolyzing) (EC 6.3.5.1). Genes: AMEC014788 (A0A182U6G3)
  deamido-NAD(+) + L-glutamine + ATP + H2O = L-glutamate + AMP + diphosphate + NAD(+) + H(+) [RHEA:24384]

Sub-pathway: quinolinate from L-kynurenine
Step 1 of 3: kynurenine 3-monooxygenase (EC 1.14.13.9). Genes: AMEC006860 (A0A182TR63), AMEC006901 (A0A182TR92)
  L-kynurenine + NADPH + O2 + H(+) = 3-hydroxy-L-kynurenine + NADP(+) + H2O [RHEA:20545]

Pathway: NAD(+) biosynthesis (cofactor biosynthesis) in Anopheles melas.
